Protein homeostasis > ubiquitin-proteasome system > ubiquitin-fold protein conjugation > Cullin-based ubiquitylation complexes > SKP1-CUL1-FBX (SCF) E3 ubiquitin ligase complexes > F-BOX substrate adaptor activities
Capsicum annuum, MapMan bin assignment (PLAZA 5.0)

Identifier: 19.2.2.8.1.4
Parent bin: Protein homeostasis > ubiquitin-proteasome system > ubiquitin-fold protein conjugation > Cullin-based ubiquitylation complexes > SKP1-CUL1-FBX (SCF) E3 ubiquitin ligase complexes
Child terms with annotated genes: Protein homeostasis > ubiquitin-proteasome system > ubiquitin-fold protein conjugation > Cullin-based ubiquitylation complexes > SKP1-CUL1-FBX (SCF) E3 ubiquitin ligase complexes > F-BOX substrate adaptor activities > substrate adaptor (UFO) (1); Protein homeostasis > ubiquitin-proteasome system > ubiquitin-fold protein conjugation > Cullin-based ubiquitylation complexes > SKP1-CUL1-FBX (SCF) E3 ubiquitin ligase complexes > F-BOX substrate adaptor activities > substrate adaptor (EDL) (3); Protein homeostasis > ubiquitin-proteasome system > ubiquitin-fold protein conjugation > Cullin-based ubiquitylation complexes > SKP1-CUL1-FBX (SCF) E3 ubiquitin ligase complexes > F-BOX substrate adaptor activities > substrate adaptor (FBX) (133); Protein homeostasis > ubiquitin-proteasome system > ubiquitin-fold protein conjugation > Cullin-based ubiquitylation complexes > SKP1-CUL1-FBX (SCF) E3 ubiquitin ligase complexes > F-BOX substrate adaptor activities > substrate adaptor (RAE-like) (2)

Protein homeostasis > ubiquitin-proteasome system > ubiquitin-fold protein conjugation > Cullin-based ubiquitylation complexes > SKP1-CUL1-FBX (SCF) E3 ubiquitin ligase complexes > F-BOX substrate adaptor activities > substrate adaptor (UFO) (1):
CAN.G809.67

Protein homeostasis > ubiquitin-proteasome system > ubiquitin-fold protein conjugation > Cullin-based ubiquitylation complexes > SKP1-CUL1-FBX (SCF) E3 ubiquitin ligase complexes > F-BOX substrate adaptor activities > substrate adaptor (EDL) (3):
- CAN.G1297.7
- CAN.G1682.17
- CAN.G206.201

Protein homeostasis > ubiquitin-proteasome system > ubiquitin-fold protein conjugation > Cullin-based ubiquitylation complexes > SKP1-CUL1-FBX (SCF) E3 ubiquitin ligase complexes > F-BOX substrate adaptor activities > substrate adaptor (FBX) (133):
- CAN.G10.6
- CAN.G103.2
- CAN.G1034.48
- CAN.G1039.14
- CAN.G1039.2
- CAN.G1096.1
- CAN.G1121.7
- CAN.G1121.8
- CAN.G1134.16
- CAN.G1155.4
- CAN.G118.13
- CAN.G1259.1
- CAN.G1261.6
- CAN.G132.14
- CAN.G132.15
- CAN.G1358.15
- CAN.G136.20
- CAN.G1375.11
- CAN.G1437.10
- CAN.G1540.1
- CAN.G1565.8
- CAN.G1577.14
- CAN.G1579.16
- CAN.G1597.2
- CAN.G160.47
- CAN.G1607.2
- CAN.G162.144
- CAN.G162.146
- CAN.G162.155
- CAN.G1652.19
- CAN.G1655.4
- CAN.G1655.5
- CAN.G1799.4
- CAN.G1799.7
- CAN.G181.19
- CAN.G1812.3
- CAN.G184.10
- CAN.G184.11
- CAN.G185.19
- CAN.G185.24
- CAN.G187.10
- CAN.G1904.1
- CAN.G1904.4
- CAN.G2.26
- CAN.G205.4
- CAN.G206.218
- CAN.G2075.9
- CAN.G2177.13
- CAN.G2177.14
- CAN.G222.162
- CAN.G2331.2
- CAN.G2485.2
- CAN.G263.4
- CAN.G27.30
- CAN.G2702.1
- CAN.G279.27
- CAN.G289.27
- CAN.G291.3
- CAN.G3054.2
- CAN.G308.13
- CAN.G321.65
- CAN.G354.49
- CAN.G370.17
- CAN.G370.40
- CAN.G375.46
- CAN.G379.24
- CAN.G397.11
- CAN.G397.56
- CAN.G402.3
- CAN.G410.27
- CAN.G424.14
- CAN.G46.5
- CAN.G468.7
- CAN.G4685.1
- CAN.G476.5
- CAN.G4837.1
- CAN.G484.1
- CAN.G484.34
- CAN.G484.72
- CAN.G497.49
- CAN.G500.22
- CAN.G500.24
- CAN.G500.25
- CAN.G500.27
- CAN.G500.29
- CAN.G500.30
- CAN.G500.31
- CAN.G500.44
- CAN.G523.32
- CAN.G567.11
- CAN.G567.12
- CAN.G567.38
- CAN.G567.40
- CAN.G567.54
- CAN.G575.102
- CAN.G575.120
- CAN.G575.75
- CAN.G58.20
- CAN.G58.4
- CAN.G58.47
- CAN.G583.10
- CAN.G588.111
- CAN.G615.9
- CAN.G623.46
- CAN.G623.83
- CAN.G623.87
- CAN.G623.89
- CAN.G623.93
- CAN.G623.97
- CAN.G623.99
- CAN.G676.19
- CAN.G702.35
- CAN.G713.4
- CAN.G749.39
- CAN.G78.147
- CAN.G78.56
- CAN.G790.17
- CAN.G884.8
- CAN.G905.38
- CAN.G911.43
- CAN.G926.4
- CAN.G926.5
- CAN.G943.10
- CAN.G943.12
- CAN.G943.15
- CAN.G943.17
- CAN.G943.7
- CAN.G947.4
- CAN.G949.1
- CAN.G949.5
- CAN.G949.9
- CAN.G960.62
- CAN.G998.19

Protein homeostasis > ubiquitin-proteasome system > ubiquitin-fold protein conjugation > Cullin-based ubiquitylation complexes > SKP1-CUL1-FBX (SCF) E3 ubiquitin ligase complexes > F-BOX substrate adaptor activities > substrate adaptor (RAE-like) (2):
- CAN.G1273.38
- CAN.G955.3
